7,8-dihydroneopterin triphosphate biosynthesis in Kitasatospora setae KM-6054

Class: Cofactor biosynthesis. Proteins placed by automatic annotation (unreviewed entries).

Sub-pathway: 7,8-dihydroneopterin triphosphate from GTP
Step 1 of 1: GTP cyclohydrolase I (EC 3.5.4.16). Genes: folE (KSE_43830, E4NF86)
  GTP + H2O = 7,8-dihydroneopterin 3'-triphosphate + formate + H(+) [RHEA:17473]
